Alanine, aspartate and glutamate metabolism - Flammeovirga sp. MY04
KEGG pathway flm00250
Organism: Flammeovirga sp. MY04 (Prokaryotes > Bacteria > Bacteroidota > Flammeovirga)
Projected from a reference pathway through KEGG orthologs, so not all of it need apply to this organism.
Class: Metabolism > Amino acid metabolism

GABA (gamma-Aminobutyrate) shunt (module M00027, partly present):
1. L-Glutamate => 4-Aminobutanoate. Reaction R00261. No gene is listed for this step.
2. 4-Aminobutanoate <=> Succinate semialdehyde. 4-Aminobutanoate + 2-Oxoglutarate <=> Succinate semialdehyde + L-Glutamate (R01648, EC 2.6.1.19). Catalysed by 4-aminobutyrate aminotransferase: MY04_1483.
3. Succinate semialdehyde => Succinate. Succinate semialdehyde + NAD+ + H2O <=> Succinate + NADH + H+ (R00713, EC 1.2.1.16). Catalysed by succinate-semialdehyde dehydrogenase / glutarate-semialdehyde dehydrogenase: MY04_1484, MY04_5028, MY04_5047. Alternatively: Succinate semialdehyde + NADP+ + H2O <=> Succinate + NADPH + H+ (R00714, EC 1.2.1.16, 1.2.1.79). Catalysed by succinate-semialdehyde dehydrogenase / glutarate-semialdehyde dehydrogenase: MY04_1484, MY04_5028, MY04_5047.

Further reactions:
  L-Glutamate <=> Ammonia + 2-Oxoglutarate. L-Glutamate + NAD+ + H2O <=> 2-Oxoglutarate + Ammonia + NADH + H+ (R00243, EC 1.4.1.3). Catalysed by glutamate dehydrogenase (NAD(P)+): MY04_2427.
  L-Glutamate <=> Ammonia + 2-Oxoglutarate. L-Glutamate + NADP+ + H2O <=> 2-Oxoglutarate + Ammonia + NADPH + H+ (R00248, EC 1.4.1.13, 1.4.1.3, 1.4.1.4). Catalysed by glutamate dehydrogenase (NAD(P)+): MY04_2427; glutamate dehydrogenase (NADP+): gdhA (MY04_1838); glutamate synthase (NADPH) large chain: gltB (MY04_1604); glutamate synthase (NADPH) small chain: MY04_1603.
  L-Glutamine + 2-Oxoglutarate => L-Glutamate. 2 L-Glutamate + NADP+ <=> L-Glutamine + 2-Oxoglutarate + NADPH + H+ (R00114, EC 1.4.1.13). Catalysed by glutamate synthase (NADPH) large chain: gltB; glutamate synthase (NADPH) small chain: MY04_1603.
  L-Glutamate => L-Glutamine. ATP + L-Glutamate + Ammonia <=> ADP + Orthophosphate + L-Glutamine (R00253, EC 6.3.1.2). Catalysed by glutamine synthetase: MY04_0430, MY04_1559, MY04_4003.
  L-Glutamine => Ammonia + L-Glutamate. L-Glutamine + H2O <=> L-Glutamate + Ammonia (R00256, EC 3.5.1.2, 6.3.5.5). Catalysed by glutaminase: MY04_4092; carbamoyl-phosphate synthase large subunit: carB (MY04_1661); carbamoyl-phosphate synthase small subunit: carA (MY04_3667).
  L-Glutamine => Carbamoyl phosphate. 2 ATP + L-Glutamine + HCO3- + H2O <=> 2 ADP + Orthophosphate + L-Glutamate + Carbamoyl phosphate (R00575, EC 6.3.5.5). Catalysed by carbamoyl-phosphate synthase large subunit: carB; carbamoyl-phosphate synthase small subunit: carA.
  2-Oxoglutaramate => 2-Oxoglutarate. 2-Oxoglutaramate + H2O <=> 2-Oxoglutarate + Ammonia (R00269, EC 3.5.1.3). Catalysed by omega-amidase: MY04_1393.
  L-Glutamine => D-Glucosamine 6-phosphate. L-Glutamine + D-Fructose 6-phosphate <=> L-Glutamate + D-Glucosamine 6-phosphate (R00768, EC 2.6.1.16). Catalysed by glutamine---fructose-6-phosphate transaminase (isomerizing): glmS (MY04_1396).
  L-Glutamine => 5-Phosphoribosylamine. 5-Phosphoribosylamine + Diphosphate + L-Glutamate <=> L-Glutamine + 5-Phospho-alpha-D-ribose 1-diphosphate + H2O (R01072, EC 2.4.2.14). Catalysed by amidophosphoribosyltransferase: MY04_1648.
  (S)-1-Pyrroline-5-carboxylate <=> L-Glutamate. (S)-1-Pyrroline-5-carboxylate + NAD+ + 2 H2O <=> L-Glutamate + NADH + H+ (R00707, EC 1.2.1.88). Catalysed by 1-pyrroline-5-carboxylate dehydrogenase: pruA (MY04_2835).
  (S)-1-Pyrroline-5-carboxylate <=> L-Glutamate. (S)-1-Pyrroline-5-carboxylate + NADP+ + 2 H2O <=> L-Glutamate + NADPH + H+ (R00708, EC 1.2.1.88). Catalysed by 1-pyrroline-5-carboxylate dehydrogenase: pruA.
  Pyruvate => L-Alanine. L-Alanine + NAD+ + H2O <=> Pyruvate + Ammonia + NADH + H+ (R00396, EC 1.4.1.1). Catalysed by alanine dehydrogenase: ald (MY04_1481), MY04_3508, ald (MY04_3540).
  2-Oxosuccinamate => Oxaloacetate. 2-Oxosuccinamate + H2O <=> Oxaloacetate + Ammonia (R00348, EC 3.5.1.3). Catalysed by omega-amidase: MY04_1393.
  L-Aspartate <=> Oxaloacetate. L-Aspartate + 2-Oxoglutarate <=> Oxaloacetate + L-Glutamate (R00355, EC 2.6.1.1). Catalysed by aspartate aminotransferase: MY04_3616.
  L-Aspartate => Oxaloacetate. L-Aspartate + H2O + Oxygen <=> Oxaloacetate + Ammonia + Hydrogen peroxide (R00357, EC 1.4.3.16). Catalysed by L-aspartate oxidase: nadB (MY04_1706).
  L-Asparagine => L-Aspartate. L-Asparagine + H2O <=> L-Aspartate + Ammonia (R00485, EC 3.5.1.1). Catalysed by L-asparaginase: MY04_2051; L-asparaginase / beta-aspartyl-peptidase: MY04_4538.
  L-Aspartate <=> L-Asparagine. ATP + L-Aspartate + L-Glutamine + H2O <=> AMP + Diphosphate + L-Asparagine + L-Glutamate (R00578, EC 6.3.5.4). Catalysed by asparagine synthase (glutamine-hydrolysing): asnB (MY04_0117).
  L-Aspartate => N6-(1,2-Dicarboxyethyl)-AMP. GTP + IMP + L-Aspartate <=> GDP + Orthophosphate + N6-(1,2-Dicarboxyethyl)-AMP (R01135, EC 6.3.4.4). Catalysed by adenylosuccinate synthase: MY04_0049.
  N6-(1,2-Dicarboxyethyl)-AMP => Fumarate. N6-(1,2-Dicarboxyethyl)-AMP <=> Fumarate + AMP (R01083, EC 4.3.2.2). Catalysed by adenylosuccinate lyase: purB (MY04_1274).
  L-Aspartate => N-Carbamoyl-L-aspartate. Carbamoyl phosphate + L-Aspartate <=> Orthophosphate + N-Carbamoyl-L-aspartate (R01397, EC 2.1.3.2). Catalysed by aspartate carbamoyltransferase catalytic subunit: MY04_0789.
  L-Aspartate => N-(L-Arginino)succinate. ATP + L-Citrulline + L-Aspartate <=> AMP + Diphosphate + N-(L-Arginino)succinate (R01954, EC 6.3.4.5). Catalysed by argininosuccinate synthase: argG (MY04_2043).
  N-(L-Arginino)succinate => Fumarate. N-(L-Arginino)succinate <=> Fumarate + L-Arginine (R01086, EC 4.3.2.1). Catalysed by argininosuccinate lyase: argH (MY04_2037).

Compounds on the reference map, across all species:
Ammonia; Pyruvate; L-Glutamate; 2-Oxoglutarate; Oxaloacetate; L-Alanine; Succinate; L-Aspartate; L-Glutamine; Fumarate; L-Asparagine; Citrate; Carbamoyl phosphate; Succinate semialdehyde; 4-Aminobutanoate; D-Glucosamine 6-phosphate; D-Aspartate; N-Carbamoyl-L-aspartate; 2-Oxoglutaramate; N-Acetyl-L-aspartate; 2-Oxosuccinamate; 5-Phosphoribosylamine; N-(L-Arginino)succinate; N6-(1,2-Dicarboxyethyl)-AMP; (S)-1-Pyrroline-5-carboxylate; N-Acetylaspartylglutamate; beta-Citryl-L-glutamate; N-Acetylaspartylglutamylglutamate

Related pathways:
  Glycolysis / Gluconeogenesis; Citrate cycle (TCA cycle); Arginine biosynthesis; Purine metabolism; Pyrimidine metabolism; Glycine, serine and threonine metabolism; Monobactam biosynthesis; Lysine biosynthesis; Arginine and proline metabolism; Histidine metabolism; beta-Alanine metabolism; Cyanoamino acid metabolism; D-Amino acid metabolism; Glutathione metabolism; Amino sugar and nucleotide sugar metabolism; Pyruvate metabolism; Glyoxylate and dicarboxylate metabolism; Butanoate metabolism; C5-Branched dibasic acid metabolism; Nicotinate and nicotinamide metabolism; Pantothenate and CoA biosynthesis; Porphyrin metabolism; Nitrogen metabolism
